TRNA-queuosine biosynthesis in Corynebacterium sphenisci DSM 44792

Class: tRNA modification. Proteins placed by automatic annotation (unreviewed entries).

Member: tRNA-guanosine(34) preQ1 transglycosylase (EC 2.4.2.29). Genes: tgt (CSPHI_00520, A0A1L7CVC2)
  7-aminomethyl-7-carbaguanine + guanosine(34) in tRNA = 7-aminomethyl-7-carbaguanosine(34) in tRNA + guanine [RHEA:24104]
